Histophilus somni KLM-ASF-06
============================

Carbohydrate-active enzymes of this genome, by CAZy family (locus or protein name [GenBank protein]).
Taxonomy ID: 731
Lineage: cellular organisms; Bacteria; Pseudomonadati; Pseudomonadota; Gammaproteobacteria; Pasteurellales; Pasteurellaceae; Histophilus
Glycoside Hydrolases (GH) in 12 proteins; GlycosylTransferases (GT) in 22 proteins; Carbohydrate Esterases (CE) in 2 proteins; Carbohydrate-Binding Modules (CBM) in 4 proteins

GH2 (1): FVP78_02650 (UidA) [QEG63841.1]
GH3 (2): FVP78_06270 (NagZ) [QEG64504.1]; FVP78_09115 [QEG64999.1]
GH23 (3): FVP78_09500 (MltC) [QEG65073.1]; FVP78_03130 (fragment) [QEG63928.1]; FVP78_04280 (MltF) [QEG64136.1]
GH24 (1): FVP78_02030 [QEG63742.1]
GH29 (1): FVP78_07435 [QEG64705.1]
GH77 (1): FVP78_04845 (MalQ) [QEG64240.1]
GH102 (1): FVP78_07060 (MltA) [QEG64641.1]
GT2 (3): FVP78_06595 (fragment) [QEG64567.1]; FVP78_00650 [QEG63490.1]; FVP78_06590 (fragment) [QEG64566.1]
GT2+GT2 (1): FVP78_01585 [QEG63660.1]
GT5 (1): FVP78_04865 (GlgA) [QEG64244.1]
GT8 (2): FVP78_06600 (fragment) [QEG64568.1]; FVP78_06605 (fragment) [QEG64569.1]
GT9 (2): FVP78_09175 (RfaC) [QEG65011.1]; FVP78_09180 (WaaF) [QEG65012.1]
GT19 (1): FVP78_02175 (LpxB) [QEG63768.1]
GT25 (4): FVP78_06585 (fragment) [QEG64565.1]; FVP78_03950 (fragment) [QEG64074.1]; FVP78_06575 [QEG64563.1]; FVP78_06580 (fragment) [QEG64564.1]
GT28 (1): FVP78_07850 (MurG) [QEG64783.1]
GT30 (1): FVP78_09065 [QEG64989.1]
GT35 (1): FVP78_04870 [QEG64245.1]
GT51 (2): FVP78_05220 (MrcB) [QEG64312.1]; FVP78_06135 [QEG64481.1]
GT52 (1): FVP78_09315 [QEG65037.1]
GT100 (1): FVP78_04565 (fragment) [QEG65132.1]
GTnc (1): FVP78_06830 [QEG64608.1]
CE9 (1): FVP78_04155 (NagA) [QEG64115.1]
CE11 (1): FVP78_07820 (LpxC) [QEG64777.1]
CBM48+GH13 (2): FVP78_04850 (GlgB) [QEG64241.1]; FVP78_04855 (GlgX) [QEG64242.1]
CBM50 (1): FVP78_08525 [QEG64901.1]
CBM50+CBM50 (1): FVP78_03870 [QEG64059.1]